Hexose metabolism in Pseudodesulfovibrio senegalensis

Class: Carbohydrate metabolism. Proteins placed by automatic annotation (unreviewed entries).

Member: aldose 1-epimerase (EC 5.1.3.3). Genes: F8A88_02860 (A0A6N6N4W6)
  alpha-D-glucose = beta-D-glucose [RHEA:10264]
